p130Cas linkage to MAPK signaling for integrins

Organism: Mus musculus
Source: Reactome R-MMU-372708

Inferred computationally, by protein orthology, from the curated human pathway; names of forms and residue numbers follow that pathway's proteins.

Evidence (PubMed): 16581250

Part of: Integrin signaling

Steps in order:

Step 1. Recruitment of BCAR1 to PTK2 complex
BCAR1 [cytosol] + Talin:RIAM complex:ECM ligands: Integrin alphaIIb beta3:Active (p-Y419)-SRC:p-6Y-PTK2 [plasma membrane] => BCAR1:Talin:RIAM:ECM ligands:alphaIIb beta3:p-Y419 SRC:p-6Y-PTK2 [plasma membrane]
Where:
  Talin:RIAM complex:ECM ligands: Integrin alphaIIb beta3:Active (p-Y419)-SRC:p-6Y-PTK2 = complex of Talin:RIAM complex:ECM ligands:2X(Integrin alphaIIb beta3:Active p-Y419-SRC), p-6Y-PTK2 (Ptk2)
  Talin:RIAM complex:ECM ligands:2X(Integrin alphaIIb beta3:Active p-Y419-SRC) = complex of Integrin alphaIIb beta3 ECM ligands, Talin:RIAM complex, Integrin binding divalent cations, 2 Integrin alphaIIb beta3:Active (p-Y419)-SRC
  Integrin alphaIIb beta3 ECM ligands = any of fibrin monomer, FN1(32-2477), VWF(23-763)
  fibrin monomer = complex of 2 FGB, 2 FGG, 2 FGA
  Talin:RIAM complex = complex of Rap1-GTP:PIP2:RIAM, Tln1
  Rap1-GTP:PIP2:RIAM = complex of PIP2, RAP1:GTP, Apbb1ip
  PIP2 = 1-phosphatidyl-1D-myo-inositol 4,5-bisphosphate(5-)
  RAP1:GTP = complex of RAP1, GTP
  RAP1 = any of RAP1A, RAP1B
  Integrin binding divalent cations = any of Ca2+, Mn2+, Mg2+
  Integrin alphaIIb beta3:Active (p-Y419)-SRC = complex of phospho-MyrG-p-Y419-SRC (Src), Integrin alphaIIb:beta3
  phospho-MyrG-p-Y419-SRC (Src): with N-myristoylglycine at 2, O4'-phospho-L-tyrosine at 419
  Integrin alphaIIb:beta3 = complex of ITGB3, ITGA2B(32-1039) (Itga2b)
  p-6Y-PTK2 (Ptk2): with O4'-phospho-L-tyrosine at 397, O4'-phospho-L-tyrosine at 576, O4'-phospho-L-tyrosine at 577, O4'-phospho-L-tyrosine at 861, O4'-phospho-L-tyrosine at 925, O4'-phospho-L-tyrosine at 407
  BCAR1:Talin:RIAM:ECM ligands:alphaIIb beta3:p-Y419 SRC:p-6Y-PTK2 = complex of BCAR1, Talin:RIAM complex:ECM ligands: Integrin alphaIIb beta3:Active (p-Y419)-SRC:p-6Y-PTK2
Evidence (PubMed): 16919435, 16581250, 8649368
Follows, from another pathway: Phosphorylation of pPTK2 by SRC (in Integrin signaling)
Next: step 2

Step 2. Phosphorylation of BCAR1 by SRC-PTK2 complex
ATP [cytosol] + BCAR1:Talin:RIAM:ECM ligands:alphaIIb beta3:p-Y419 SRC:p-6Y-PTK2 [plasma membrane] => ADP [cytosol] + p-BCAR1:Talin:RIAM:ECM ligands:alphaIIb beta3:p-Y419 SRC:p-6Y-PTK2 [plasma membrane]
Catalyst: BCAR1:Talin:RIAM:ECM ligands:alphaIIb beta3:p-Y419 SRC:p-6Y-PTK2 [plasma membrane], protein tyrosine kinase activity (active unit: FAK-SRC complex) (EC 2.7.10.2)
Where:
  p-BCAR1:Talin:RIAM:ECM ligands:alphaIIb beta3:p-Y419 SRC:p-6Y-PTK2 = complex of phospho-Bcar1 {O4'-phospho-L-tyrosine}, Talin:RIAM complex:ECM ligands: Integrin alphaIIb beta3:Active (p-Y419)-SRC:p-6Y-PTK2
Evidence (PubMed): 12585966, 16581250, 8621540, 12640026
Next: step 3

Step 3. Crk binding to p130cas
CRK [cytosol] + p-BCAR1:Talin:RIAM:ECM ligands:alphaIIb beta3:p-Y419 SRC:p-6Y-PTK2 [plasma membrane] => CRK:p-BCAR1:Talin:RIAM:ECM ligands:alphaIIb beta3:p-Y419 SRC:p-6Y-PTK2 [plasma membrane]
Where:
  CRK:p-BCAR1:Talin:RIAM:ECM ligands:alphaIIb beta3:p-Y419 SRC:p-6Y-PTK2 = complex of CRK, p-BCAR1:Talin:RIAM:ECM ligands:alphaIIb beta3:p-Y419 SRC:p-6Y-PTK2
Evidence (PubMed): 16581250, 10777559, 12640026

Participating genes (15): Apbb1ip, Bcar1, Crk, Fga, Fgb, Fgg, Fn1, Itga2b, Itgb3, Ptk2, Rap1a, Rap1b, Src, Tln1, Vwf